LPS core biosynthesis in Vibrio navarrensis

Class: Bacterial outer membrane biogenesis. Proteins placed by automatic annotation (unreviewed entries).

Member: D-glycero-beta-D-manno-heptose 1-phosphate adenylyltransferase (EC 2.7.7.70); D-glycero-beta-D-manno-heptose-7-phosphate kinase (EC 2.7.1.167). Genes: hldE (EA26_03040, A0A099M0A5)
  D-glycero-beta-D-manno-heptose 1-phosphate + ATP + H(+) = ADP-D-glycero-beta-D-manno-heptose + diphosphate [RHEA:27465]
  D-glycero-beta-D-manno-heptose 7-phosphate + ATP = D-glycero-beta-D-manno-heptose 1,7-bisphosphate + ADP + H(+) [RHEA:27473]
Member: lipid IVA 3-deoxy-D-manno-octulosonic acid transferase (EC 2.4.99.12). Genes: EA26_01965 (A0A099LS68)
  lipid IVA (E. coli) + CMP-3-deoxy-beta-D-manno-octulosonate = alpha-Kdo-(2->6)-lipid IVA (E. coli) + CMP + H(+) [RHEA:28066]
Member: 3-deoxy-D-manno-octulosonic acid kinase (EC 2.7.1.166). Genes: kdkA (EA26_01905, A0A099LPS5)
  an alpha-Kdo-(2->6)-lipid IVA + ATP = a 4-O-phospho-alpha-Kdo-(2->6)-lipid IVA + ADP + H(+) [RHEA:74271]
